L-methionine biosynthesis via de novo pathway in Lentilactobacillus kisonensis DSM 19906 = JCM 15041

Class: Amino-acid biosynthesis. Proteins placed by automatic annotation (unreviewed entries).

Sub-pathway: L-homoserine from L-aspartate
Step 1 of 3: aspartate kinase (EC 2.7.2.4). Genes: FC98_GL001392 (A0A0R1NJS8), FC98_GL000380 (A0A0R1NNU3)
  L-aspartate + ATP = 4-phospho-L-aspartate + ADP [RHEA:23776]
Step 2 of 3: aspartate-semialdehyde dehydrogenase (EC 1.2.1.11). Genes: asd (FC98_GL002119, A0A0R1NPP9)
  L-aspartate 4-semialdehyde + phosphate + NADP(+) = 4-phospho-L-aspartate + NADPH + H(+) [RHEA:24284]
Step 3 of 3: homoserine dehydrogenase (EC 1.1.1.3). Genes: FC98_GL000381 (A0A0R1NPE7)
  L-homoserine + NADP(+) = L-aspartate 4-semialdehyde + NADPH + H(+) [RHEA:15761]

Sub-pathway: L-methionine from L-homocysteine (MetE route)
Step 1 of 1: 5-methyltetrahydropteroyltriglutamate--homocysteine S-methyltransferase (EC 2.1.1.14). Genes: metE (FC98_GL000761, A0A0R1NWZ3)
  5-methyltetrahydropteroyltri-L-glutamate + L-homocysteine = tetrahydropteroyltri-L-glutamate + L-methionine [RHEA:21196]

Sub-pathway: O-acetyl-L-homoserine from L-homoserine
Step 1 of 1: homoserine O-acetyltransferase (EC 2.3.1.31). Genes: metAA (FC98_GL002707, A0A0R1NX34)
  L-homoserine + acetyl-CoA = O-acetyl-L-homoserine + CoA [RHEA:13701]
